# RNA polymerase - Wallemia mellicola
KEGG pathway wse03020
Organism: Wallemia mellicola (Eukaryotes > Fungi > Basidiomycetes > Wallemiomycetes)
Projected from a reference pathway through KEGG orthologs, so not all of it need apply to this organism.
Only part of this genome's gene assignments is listed here.
Class: Genetic Information Processing > Transcription

[Genes]
- WALSEDRAFT_67754: beta and beta-prime subunits of DNA dependent RNA-polymerase [K03002; EC 2.7.7.6]
- WALSEDRAFT_52154: beta and beta-prime subunits of DNA dependent RNA-polymerase [K03006; EC 2.7.7.6]
- WALSEDRAFT_37960: hypothetical protein [K03007]
- WALSEDRAFT_61140: RNA polymerase Rpb3/Rpb11 dimerization domain-containing protein [K03008]
- WALSEDRAFT_32026: beta and beta-prime subunits of DNA dependent RNA-polymerase [K03010; EC 2.7.7.6]
- WALSEDRAFT_60545: DNA-directed RNA polymerase II subunit RPB3 [K03011]
- WALSEDRAFT_59044: hypothetical protein [K03012]
- WALSEDRAFT_59145: RPB5 subunit of DNA-directed RNA polymerase [K03013]
- WALSEDRAFT_39429: RNA polymerase Rpb6 [K03014]
- WALSEDRAFT_60067: hypothetical protein [K03015]
- WALSEDRAFT_48234: RNA polymerase [K03016]
- WALSEDRAFT_15227: DNA-directed RNA polymerase II complex subunit Rpb9 [K03017]
- WALSEDRAFT_47701: beta and beta-prime subunits of DNA dependent RNA-polymerase [K03018; EC 2.7.7.6]
- WALSEDRAFT_60553: beta and beta-prime subunits of DNA dependent RNA-polymerase [K03021; EC 2.7.7.6]
